# DNA damage response > photoreactivation > class II photolyase (PHR1)

Organism: Musa acuminata
Source: MapMan bin assignment (PLAZA 5.0)

Genes assigned to this bin (1):
- Ma11_g00850

Identifier: 14.9.2
Parent bin: DNA damage response > photoreactivation
